Lipid IV(A) biosynthesis in Methyloceanibacter superfactus

Class: Glycolipid biosynthesis. Proteins placed by automatic annotation (unreviewed entries).

Sub-pathway: lipid IV(A) from (3R)-3-hydroxytetradecanoyl-[acyl-carrier-protein] and UDP-N-acetyl-alpha-D-glucosamine
Step 1 of 6: acyl-[acyl-carrier-protein]--UDP-N-acetylglucosamine O-acyltransferase (EC 2.3.1.129). Genes: lpxA (AUC69_02415, A0A1E3VPB6)
  a (3R)-hydroxyacyl-[ACP] + UDP-N-acetyl-alpha-D-glucosamine = a UDP-3-O-[(3R)-3-hydroxyacyl]-N-acetyl-alpha-D-glucosamine + holo-[ACP] [RHEA:67812]
Step 2 of 6: UDP-3-O-acyl-N-acetylglucosamine deacetylase (EC 3.5.1.108). Genes: lpxC (AUC69_11625, A0A1E3VWU5)
  a UDP-3-O-[(3R)-3-hydroxyacyl]-N-acetyl-alpha-D-glucosamine + H2O = a UDP-3-O-[(3R)-3-hydroxyacyl]-alpha-D-glucosamine + acetate [RHEA:67816]
Step 6 of 6: tetraacyldisaccharide 4'-kinase (EC 2.7.1.130). Genes: lpxK (AUC69_01455, A0A1E3VWE2)
  a lipid A disaccharide + ATP = a lipid IVA + ADP + H(+) [RHEA:67840]
